Organism: Hyphomicrobium sulfonivorans. Proteins placed by automatic annotation (unreviewed entries).

Sub-pathway: alpha-ribazole from 5,6-dimethylbenzimidazole
Step 1 of 2: nicotinate-nucleotide--dimethylbenzimidazole phosphoribosyltransferase (EC 2.4.2.21). Genes: cobT (APY04_2922, A0A125NU20)
  5,6-dimethylbenzimidazole + nicotinate beta-D-ribonucleotide = alpha-ribazole 5'-phosphate + nicotinate + H(+) [RHEA:11196]

Pathway: alpha-ribazole biosynthesis (nucleoside biosynthesis) in Hyphomicrobium sulfonivorans.
